Pathway: Phosphatidylinositol signaling system - Trichosurus vulpecula (common brushtail)
KEGG pathway tvp04070
Organism: Trichosurus vulpecula (common brushtail) (Eukaryotes > Animals > Mammals > other Metatheria)
Projected from a reference pathway through KEGG orthologs, so not all of it need apply to this organism.
Class: Environmental Information Processing > Signal transduction

## Reactions
1D-myo-Inositol 3-phosphate => myo-Inositol. 1D-myo-Inositol 3-phosphate + H2O <=> myo-Inositol + Orthophosphate (R01187, EC 3.1.3.25). Catalysed by myo-inositol-1(or 4)-monophosphatase: IMPA1 (118833628), IMPA2 (118843356).
myo-Inositol + CDP-diacylglycerol => 1-Phosphatidyl-D-myo-inositol. CDP-diacylglycerol + myo-Inositol <=> CMP + 1-Phosphatidyl-D-myo-inositol (R01802, EC 2.7.8.11). Catalysed by CDP-diacylglycerol--inositol 3-phosphatidyltransferase: CDIPT (118831362).
1-Phosphatidyl-D-myo-inositol => 1,2-Diacyl-sn-glycerol + Inositol 1-phosphate. 1-Phosphatidyl-D-myo-inositol + H2O <=> Inositol 1-phosphate + 1,2-Diacyl-sn-glycerol (R03332, EC 3.1.4.11). Catalysed by phosphatidylinositol phospholipase C, gamma-1: PLCG1 (118840765); phosphatidylinositol phospholipase C, delta: PLCD1 (118832114), PLCD3 (118846547), PLCD4 (118846598); phosphatidylinositol phospholipase C, beta: PLCB2 (118828622), PLCB1 (118841591), PLCB4 (118843823), PLCB3 (118853803); phosphatidylinositol phospholipase C, gamma-2: PLCG2 (118843532); phosphatidylinositol phospholipase C, epsilon: PLCE1 (118828110); phosphatidylinositol phospholipase C, zeta: PLCZ1 (118851125).
Inositol 1-phosphate => myo-Inositol. Inositol 1-phosphate + H2O <=> myo-Inositol + Orthophosphate (R01185, EC 3.1.3.25). Catalysed by myo-inositol-1(or 4)-monophosphatase: IMPA1, IMPA2.
1,2-Diacyl-sn-glycerol => Phosphatidate. ATP + 1,2-Diacyl-sn-glycerol <=> ADP + Phosphatidate (R02240, EC 2.7.1.107). Catalysed by diacylglycerol kinase (ATP): DGKE (118846620), DGKH (118846627), DGKA (118850496), DGKI (118851811), DGKZ (118853056), DGKQ (118854448), DGKD (118856825), DGKG (118857438).
Phosphatidate => CDP-diacylglycerol. CTP + Phosphatidate <=> Diphosphate + CDP-diacylglycerol (R01799, EC 2.7.7.41). Catalysed by phosphatidate cytidylyltransferase: CDS2 (118842994), CDS1 (118854317).
1-Phosphatidyl-D-myo-inositol => 1-Phosphatidyl-1D-myo-inositol 4-phosphate. ATP + 1-Phosphatidyl-D-myo-inositol <=> ADP + 1-Phosphatidyl-1D-myo-inositol 4-phosphate (R03361, EC 2.7.1.67). Catalysed by phosphatidylinositol 4-kinase A: PI4KA (118849653); phosphatidylinositol 4-kinase type 2: PI4K2A (118828228), PI4K2B (118853571); phosphatidylinositol 4-kinase B: PI4KB (118856315).
1-Phosphatidyl-1D-myo-inositol 4-phosphate => 1-Phosphatidyl-D-myo-inositol 4,5-bisphosphate. ATP + 1-Phosphatidyl-1D-myo-inositol 4-phosphate <=> ADP + 1-Phosphatidyl-D-myo-inositol 4,5-bisphosphate (R03469, EC 2.7.1.68). Catalysed by 1-phosphatidylinositol-4-phosphate 5-kinase: PIP5K1B (118831766), PIP5K1C (118845834), 118857504.
1-Phosphatidyl-D-myo-inositol 4,5-bisphosphate => D-myo-Inositol 1,4,5-trisphosphate + 1,2-Diacyl-sn-glycerol. 1-Phosphatidyl-D-myo-inositol 4,5-bisphosphate + H2O <=> D-myo-Inositol 1,4,5-trisphosphate + 1,2-Diacyl-sn-glycerol (R03435, EC 3.1.4.11). Catalysed by phosphatidylinositol phospholipase C, gamma-1: PLCG1; phosphatidylinositol phospholipase C, delta: PLCD1, PLCD3, PLCD4; phosphatidylinositol phospholipase C, beta: PLCB2, PLCB1, PLCB4, PLCB3; phosphatidylinositol phospholipase C, gamma-2: PLCG2; phosphatidylinositol phospholipase C, epsilon: PLCE1; phosphatidylinositol phospholipase C, zeta: PLCZ1.
D-myo-Inositol 1,4,5-trisphosphate => 1D-myo-Inositol 1,4-bisphosphate. D-myo-Inositol 1,4,5-trisphosphate + H2O <=> 1D-myo-Inositol 1,4-bisphosphate + Orthophosphate (R03394, EC 3.1.3.56). Catalysed by inositol polyphosphate 5-phosphatase INPP5A: INPP5A (118830052).
1D-myo-Inositol 1,4-bisphosphate => myo-Inositol 4-phosphate. 1D-myo-Inositol 1,3,4-trisphosphate + H2O <=> D-myo-Inositol 3,4-bisphosphate + Orthophosphate (R03427, EC 3.1.3.57). Catalysed by inositol polyphosphate 1-phosphatase: INPP1 (118838327).
myo-Inositol 4-phosphate => myo-Inositol. myo-Inositol 4-phosphate + H2O <=> myo-Inositol + Orthophosphate (R01186, EC 3.1.3.25). Catalysed by myo-inositol-1(or 4)-monophosphatase: IMPA1, IMPA2.
D-myo-Inositol 1,4,5-trisphosphate => 1D-myo-Inositol 1,3,4,5-tetrakisphosphate. ATP + D-myo-Inositol 1,4,5-trisphosphate <=> ADP + 1D-myo-Inositol 1,3,4,5-tetrakisphosphate (R03433, EC 2.7.1.127). Catalysed by 1D-myo-inositol-triphosphate 3-kinase: ITPKA (118827939), ITPKC (118835705), ITPKB (118847591).
1D-myo-Inositol 1,3,4,5-tetrakisphosphate => 1D-myo-Inositol 1,3,4-trisphosphate. 1D-myo-Inositol 1,3,4,5-tetrakisphosphate + H2O <=> 1D-myo-Inositol 1,3,4-trisphosphate + Orthophosphate (R03430, EC 3.1.3.56). Catalysed by inositol polyphosphate 5-phosphatase INPP5A: INPP5A.
1D-myo-Inositol 1,3,4-trisphosphate => D-myo-Inositol 3,4-bisphosphate. 1D-myo-Inositol 1,4-bisphosphate + H2O <=> myo-Inositol 4-phosphate + Orthophosphate (R03393, EC 3.1.3.57). Catalysed by inositol polyphosphate 1-phosphatase: INPP1.
1D-myo-Inositol 1,3,4-trisphosphate => 1D-myo-Inositol 1,3,4,6-tetrakisphosphate. ATP + 1D-myo-Inositol 1,3,4-trisphosphate <=> ADP + 1D-myo-Inositol 1,3,4,6-tetrakisphosphate (R03429, EC 2.7.1.159). Catalysed by inositol-1,3,4-trisphosphate 5/6-kinase / inositol-tetrakisphosphate 1-kinase: ITPK1 (118828218).
1D-myo-Inositol 1,3,4,6-tetrakisphosphate => 1D-myo-Inositol 1,3,4,5,6-pentakisphosphate. ATP + 1D-myo-Inositol 1,3,4,6-tetrakisphosphate <=> ADP + 1D-myo-Inositol 1,3,4,5,6-pentakisphosphate (R03478, EC 2.7.1.140). Catalysed by inositol-polyphosphate multikinase: IPMK (118828336).
1D-myo-Inositol 1,3,4,5,6-pentakisphosphate => Phytic acid. Phytic acid + ADP <=> 1D-myo-Inositol 1,3,4,5,6-pentakisphosphate + ATP (R05202, EC 2.7.1.158). Catalysed by inositol-pentakisphosphate 2-kinase: IPPK (118832344).
Phytic acid => 1-Diphosinositol pentakisphosphate. ATP + Phytic acid <=> ADP + 1-Diphosinositol pentakisphosphate (R05799, EC 2.7.4.24). Catalysed by inositol-hexakisphosphate/diphosphoinositol-pentakisphosphate 1-kinase: PPIP5K1 (118828599), PPIP5K2 (118830493).
1-Diphosinositol pentakisphosphate => 1D-myo-Inositol 1,5-bis(diphosphate) 2,3,4,6-tetrakisphosphate. ATP + 1-Diphosinositol pentakisphosphate <=> ADP + 1D-myo-Inositol 1,5-bis(diphosphate) 2,3,4,6-tetrakisphosphate (R10548, EC 2.7.4.21). Catalysed by inositol-hexakisphosphate 5-kinase: IP6K2 (118830958), IP6K1 (118830978), IP6K3 (118856082).
Phytic acid => 5-PP-InsP5. ATP + Phytic acid <=> ADP + 5-PP-InsP5 (R09087, EC 2.7.4.21). Catalysed by inositol-hexakisphosphate 5-kinase: IP6K2, IP6K1, IP6K3.
5-PP-InsP5 => 1D-myo-Inositol 1,5-bis(diphosphate) 2,3,4,6-tetrakisphosphate. ATP + 5-PP-InsP5 <=> ADP + 1D-myo-Inositol 1,5-bis(diphosphate) 2,3,4,6-tetrakisphosphate (R08964, EC 2.7.4.24). Catalysed by inositol-hexakisphosphate/diphosphoinositol-pentakisphosphate 1-kinase: PPIP5K1, PPIP5K2.
1D-myo-Inositol 1,3,4-trisphosphate => D-myo-Inositol 1,3-bisphosphate. 1D-myo-Inositol 1,3,4-trisphosphate + H2O <=> D-myo-Inositol 1,3-bisphosphate + Orthophosphate (R10950, EC 3.1.3.66). Catalysed by inositol polyphosphate-4-phosphatase: INPP4A (118840191), INPP4B (118853270).
D-myo-Inositol 1,3-bisphosphate => Inositol 1-phosphate. D-myo-Inositol 1,3-bisphosphate + H2O <=> Inositol 1-phosphate + Orthophosphate (R03330, EC 3.1.3.64). Catalysed by myotubularin: MTM1 (118832730).
1D-myo-Inositol 1,3,4,5-tetrakisphosphate => 1D-myo-Inositol 1,3,4,5,6-pentakisphosphate. ATP + 1D-myo-Inositol 1,3,4,5-tetrakisphosphate <=> ADP + 1D-myo-Inositol 1,3,4,5,6-pentakisphosphate (R10953, EC 2.7.1.151). Catalysed by inositol-polyphosphate multikinase: IPMK.
D-myo-Inositol 1,4,5-trisphosphate => 1D-myo-Inositol 1,4,5,6-tetrakisphosphate. ATP + D-myo-Inositol 1,4,5-trisphosphate <=> ADP + 1D-myo-Inositol 1,4,5,6-tetrakisphosphate (R05800, EC 2.7.1.151). Catalysed by inositol-polyphosphate multikinase: IPMK.
1D-myo-Inositol 1,4,5,6-tetrakisphosphate => 1D-myo-Inositol 1,3,4,5,6-pentakisphosphate. ATP + 1D-myo-Inositol 1,4,5,6-tetrakisphosphate <=> ADP + 1D-myo-Inositol 1,3,4,5,6-pentakisphosphate (R05801, EC 2.7.1.151). Catalysed by inositol-polyphosphate multikinase: IPMK.
1-Phosphatidyl-D-myo-inositol 4,5-bisphosphate => 1-Phosphatidyl-1D-myo-inositol 4-phosphate. 1-Phosphatidyl-D-myo-inositol 4,5-bisphosphate + H2O <=> 1-Phosphatidyl-1D-myo-inositol 4-phosphate + Orthophosphate (R04404, EC 3.1.3.36). Catalysed by inositol polyphosphate 5-phosphatase INPP5B/F: 118829544, OCRL (118832752), INPP5B (118838275); inositol polyphosphate 5-phosphatase INPP5E: INPP5E (118843553); synaptojanin: SYNJ1 (118835878), SYNJ2 (118856676).
1-Phosphatidyl-1D-myo-inositol 4-phosphate => 1-Phosphatidyl-1D-myo-inositol 3,4-bisphosphate. ATP + 1-Phosphatidyl-1D-myo-inositol 4-phosphate <=> ADP + 1-Phosphatidyl-1D-myo-inositol 3,4-bisphosphate (R05795, EC 2.7.1.154). Catalysed by phosphatidylinositol-4-phosphate 3-kinase: PIK3C2B (118847505), PIK3C2A (118852978); phosphoinositide-3-kinase regulatory subunit alpha/beta/delta: PIK3R2 (118829571), 118848204, PIK3R1 (118852707).
1-Phosphatidyl-1D-myo-inositol 3,4-bisphosphate => 1-Phosphatidyl-1D-myo-inositol 3-phosphate. D-myo-Inositol 3,4-bisphosphate + H2O <=> 1D-myo-Inositol 3-phosphate + Orthophosphate (R04372, EC 3.1.3.66). Catalysed by inositol polyphosphate-4-phosphatase: INPP4A, INPP4B.
1-Phosphatidyl-1D-myo-inositol 3-phosphate => 1-Phosphatidyl-D-myo-inositol. 1-Phosphatidyl-1D-myo-inositol 3-phosphate + H2O <=> 1-Phosphatidyl-D-myo-inositol + Orthophosphate (R03363, EC 3.1.3.64, 3.1.3.67). Catalysed by myotubularin: MTM1; phosphatidylinositol-3,4,5-trisphosphate 3-phosphatase and dual-specificity protein phosphatase PTEN: PTEN (118828606), 118828729.
1-Phosphatidyl-D-myo-inositol => 1-Phosphatidyl-1D-myo-inositol 3-phosphate. ATP + 1-Phosphatidyl-D-myo-inositol <=> ADP + 1-Phosphatidyl-1D-myo-inositol 3-phosphate (R03362, EC 2.7.1.137, 2.7.1.154). Catalysed by phosphatidylinositol 3-kinase: PIK3C3 (118857205); phosphatidylinositol-4-phosphate 3-kinase: PIK3C2B, PIK3C2A; phosphoinositide-3-kinase regulatory subunit alpha/beta/delta: PIK3R2, 118848204, PIK3R1.
1-Phosphatidyl-1D-myo-inositol 3-phosphate => 1-Phosphatidyl-1D-myo-inositol 3,5-bisphosphate. ATP + 1-Phosphatidyl-1D-myo-inositol 3-phosphate <=> ADP + 1-Phosphatidyl-1D-myo-inositol 3,5-bisphosphate (R05802, EC 2.7.1.150). Catalysed by 1-phosphatidylinositol-3-phosphate 5-kinase: PIKFYVE (118846051).
1-Phosphatidyl-1D-myo-inositol 3,5-bisphosphate => 1-Phosphatidyl-1D-myo-inositol 5-phosphate. 1-Phosphatidyl-1D-myo-inositol 3,5-bisphosphate + H2O <=> 1-Phosphatidyl-1D-myo-inositol 5-phosphate + Orthophosphate (R10928, EC 3.1.3.95). Catalysed by myotubularin: MTM1; myotubularin-related protein 1/2: MTMR1 (118832900), MTMR2 (118837530); myotubularin-related protein 3/4: MTMR4 (118848301), MTMR3 (118848450); myotubularin-related protein 6/7/8: MTMR8 (118832991), MTMR6 (118837796), MTMR7 (118855362); myotubularin-related protein 14: MTMR14 (118831399).
1-Phosphatidyl-1D-myo-inositol 5-phosphate => 1-Phosphatidyl-D-myo-inositol 4,5-bisphosphate. ATP + 1-Phosphatidyl-1D-myo-inositol 5-phosphate <=> ADP + 1-Phosphatidyl-D-myo-inositol 4,5-bisphosphate (R05803, EC 2.7.1.149). Catalysed by 1-phosphatidylinositol-5-phosphate 4-kinase: 118843001, PIP4K2B (118846156), PIP4K2C (118851525), PIP4K2A (118851642).
1-Phosphatidyl-D-myo-inositol 4,5-bisphosphate => Phosphatidylinositol-3,4,5-trisphosphate. ATP + 1-Phosphatidyl-D-myo-inositol 4,5-bisphosphate <=> ADP + Phosphatidylinositol-3,4,5-trisphosphate (R04545, EC 2.7.1.153). Catalysed by phosphatidylinositol-4,5-bisphosphate 3-kinase catalytic subunit alpha/beta/delta: PIK3CD (118835812), PIK3CB (118838362), PIK3CA (118845776); phosphoinositide-3-kinase regulatory subunit alpha/beta/delta: PIK3R2, 118848204, PIK3R1.
Phosphatidylinositol-3,4,5-trisphosphate => 1-Phosphatidyl-D-myo-inositol 4,5-bisphosphate. Phosphatidylinositol-3,4,5-trisphosphate + H2O <=> 1-Phosphatidyl-D-myo-inositol 4,5-bisphosphate + Orthophosphate (R04513, EC 3.1.3.67). Catalysed by phosphatidylinositol-3,4,5-trisphosphate 3-phosphatase and dual-specificity protein phosphatase PTEN: PTEN, 118828729.
1-Phosphatidyl-D-myo-inositol 4,5-bisphosphate => 1-Phosphatidyl-1D-myo-inositol 5-phosphate. 1-Phosphatidyl-D-myo-inositol 4,5-bisphosphate + H2O <=> 1-Phosphatidyl-1D-myo-inositol 5-phosphate + Orthophosphate (R08981, EC 3.1.3.78). Catalysed by phosphatidylinositol-4,5-bisphosphate 4-phosphatase: PIP4P1 (118830355), PIP4P2 (118833420).
Phosphatidylinositol-3,4,5-trisphosphate => 1-Phosphatidyl-1D-myo-inositol 3,4-bisphosphate. Phosphatidylinositol-3,4,5-trisphosphate + H2O <=> 1-Phosphatidyl-1D-myo-inositol 3,4-bisphosphate + Orthophosphate (R09827, EC 3.1.3.36, 3.1.3.86). Catalysed by inositol polyphosphate 5-phosphatase INPP5B/F: 118829544, OCRL, INPP5B; phosphatidylinositol-3,4,5-trisphosphate 5-phosphatase 1: INPP5D (118857391); phosphatidylinositol-3,4,5-trisphosphate 5-phosphatase 2: INPPL1 (118838175); inositol polyphosphate 5-phosphatase INPP5E: INPP5E; synaptojanin: SYNJ1, SYNJ2.
1-Phosphatidyl-1D-myo-inositol 3,4-bisphosphate => 1-Phosphatidyl-1D-myo-inositol 4-phosphate. 1-Phosphatidyl-1D-myo-inositol 3,4-bisphosphate + H2O <=> 1-Phosphatidyl-1D-myo-inositol 4-phosphate + Orthophosphate (R06875, EC 3.1.3.64). Catalysed by myotubularin: MTM1.
1-Phosphatidyl-1D-myo-inositol 4-phosphate => 1,2-Diacyl-sn-glycerol + 1D-myo-Inositol 1,4-bisphosphate. 1-Phosphatidyl-1D-myo-inositol 4-phosphate + H2O <=> 1D-myo-Inositol 1,4-bisphosphate + 1,2-Diacyl-sn-glycerol (R10952, EC 3.1.4.11). Catalysed by phosphatidylinositol phospholipase C, gamma-1: PLCG1; phosphatidylinositol phospholipase C, delta: PLCD1, PLCD3, PLCD4; phosphatidylinositol phospholipase C, beta: PLCB2, PLCB1, PLCB4, PLCB3; phosphatidylinositol phospholipase C, gamma-2: PLCG2; phosphatidylinositol phospholipase C, epsilon: PLCE1; phosphatidylinositol phospholipase C, zeta: PLCZ1.
1-Phosphatidyl-1D-myo-inositol 4-phosphate => 1-Phosphatidyl-D-myo-inositol. 1-Phosphatidyl-1D-myo-inositol 4-phosphate + H2O <=> 1-Phosphatidyl-D-myo-inositol + Orthophosphate (R11680, EC 3.1.3.-). Catalysed by phosphatidylinositol 4-phosphatase: SACM1L (118850404); phosphatidylinositol 4-phosphatase: INPP5F (118828569).
1-Phosphatidyl-D-myo-inositol => 1-Phosphatidyl-1D-myo-inositol 5-phosphate. ATP + 1-Phosphatidyl-D-myo-inositol <=> ADP + 1-Phosphatidyl-1D-myo-inositol 5-phosphate (R10951, EC 2.7.1.150). Catalysed by 1-phosphatidylinositol-3-phosphate 5-kinase: PIKFYVE.

## Other genes on the map
CALM1 (118828114): (RefSeq) LOW QUALITY PROTEIN: calmodulin-1 [K02183]
CALML4 (118828843): (RefSeq) calmodulin-like protein 4 [K02183]
118831351: calmodulin-1-like [K02183]
118834006: calmodulin-1-like [K02183]
CALML6 (118835477): (RefSeq) calmodulin-like protein 6 [K02183]
CALM3 (118840117): (RefSeq) calmodulin-3 [K02183]
118840414: calmodulin-1-like [K02183]
CALM2 (118842940): (RefSeq) calmodulin-2 [K02183]
118843074: neo-calmodulin-like [K02183]
118850235: calmodulin-1-like [K02183]
118850478: calmodulin-A-like [K02183]
PRKCA (118849188): classical protein kinase C alpha type [K02677; EC 2.7.11.13]
ITPR1 (118830947): (RefSeq) inositol 1,4,5-trisphosphate receptor type 1 isoform X1 [K04958]
ITPR2 (118849843): inositol 1,4,5-triphosphate receptor type 2 [K04959]
ITPR3 (118856813): (RefSeq) inositol 1,4,5-trisphosphate receptor type 3 [K04960]
118841095: Golgi-resident PAP phosphatase [K15759; EC 3.1.3.7]
BPNT2 (118846690): Golgi-resident PAP phosphatase [K15759; EC 3.1.3.7]
PRKCB (118831716): classical protein kinase C beta type [K19662; EC 2.7.11.13]
PRKCG (118839200): classical protein kinase C gamma type [K19663; EC 2.7.11.13]
